Methionine Metabolism in Candidimonas nitroreducens SC 089
Subsystem of EMBL GEMs Candidimonas nitroreducens SC 089, a genome-scale metabolic model of Candidimonas nitroreducens SC 089. It holds 20 reactions and 16 genes.
The model file names no subsystems; reactions are grouped by the subsystem or pathway that their identifiers have in BiGG, VMH, KEGG or MetaCyc, so a group may be only a fragment of its pathway.

reaction | equation | compartment | EC | gene rule | PMID
Homoserine O trans acetylase | Acetyl-CoA + L-Homoserine <-> CoA + O Acetyl L homoserine | cytosol | 2.3.1.31 | WP_088602443.1 or (WP_088603816.1 and WP_088603817.1) | -
O acetylhomoserine  thiol  lyase | Hydrogen sulfide + O Acetyl L homoserine -> Acetate + H+ + L-Homocysteine | cytosol | 2.5.1.49 | WP_088603422.1 or WP_088604318.1 or WP_088605304.1 | -
Adenosylhomocysteinase | S-Adenosyl-L-homocysteine + H2O <-> Adenosine + L-Homocysteine | cytosol | 3.3.1.1 | WP_088603995.1 | -
Methionine synthase | 5-Methyltetrahydrofolate + L-Homocysteine -> H+ + L-Methionine + 5,6,7,8-Tetrahydrofolate | cytosol | 2.1.1.13 | WP_088603741.1 or WP_088605614.1 | -
Methionine adenosyltransferase | ATP + H2O + L-Methionine -> S-Adenosyl-L-methionine + Phosphate + Diphosphate | cytosol | 2.5.1.6 | WP_088603997.1 | -
Cytosine 5 methyltransferase | S-Adenosyl-L-methionine + Cytosine <-> S-Adenosyl-L-homocysteine + H+ + 5-Methylcytosine | cytosol | 2.1.1.37 | - | -
S-adenosylhomocysteine nucleosidase | S-Adenosyl-L-homocysteine + H2O -> Adenine + S-Ribosyl-L-homocysteine | cytosol | 3.2.2.9 | WP_088604865.1 | -
Methionine g lyase | H2O + L-Methionine -> 2-Oxobutanoate + Ammonium + Methanethiol | cytosol | 4.4.1.11 | WP_088603422.1 | -
Methionine oxidation (spontaneous) | Hydrogen peroxide + L-Methionine -> H2O + L-Methionine Sulfoxide | cytosol | - | none (spontaneous) | -
L-methionine-S-oxide reductase | L-Methionine Sulfoxide + Reduced thioredoxin -> H2O + L-Methionine + Oxidized thioredoxin | cytosol | 1.8.4.14 | WP_088605800.1 or (WP_088601770.1 and WP_088605800.1) or (WP_088601887.1 and WP_088605800.1) | -
Methionine oxidation 2 (spontaneous) | Hydrogen peroxide + L-Methionine -> H2O + L-methionine-R-sulfoxide | cytosol | - | none (spontaneous) | -
L-methionine-R-sulfoxide reductase | L-methionine-R-sulfoxide + Reduced thioredoxin -> H2O + L-Methionine + Oxidized thioredoxin | cytosol | 1.8.4.14 | WP_088604931.1 or WP_088605800.1 or (WP_088601770.1 and WP_088604931.1) or (WP_088601887.1 and WP_088604931.1) | -
METS | 5-Methyltetrahydrofolate + L-Homocysteine -> L-Methionine + 5,6,7,8-Tetrahydrofolate | cytosol | 2.1.1.13 | WP_088603741.1 or WP_088605614.1 | -
Metb1 | L-Cysteine + O Acetyl L homoserine -> Acetate + L-Cystathionine + H+ | cytosol | 2.5.1.48 | WP_088603422.1 | -
Cystathionine g lyase | L-Cystathionine + H2O -> 2-Oxobutanoate + L-Cysteine + Ammonium | cytosol | 4.4.1.1 | WP_088603422.1 | -
O-succinylhomoserine lyase (L-cysteine) | L-Cysteine + O-Succinyl-L-homoserine -> L-Cystathionine + H+ + Succinate | cytosol | 2.5.1.48 | WP_088603422.1 | -
Cystathionine b-lyase | L-Cystathionine + H2O -> L-Homocysteine + Ammonium + Pyruvate | cytosol | 4.4.1.8 | WP_088603422.1 or WP_088605688.1 | -
Homoserine O-succinyltransferase | L-Homoserine + Succinyl-CoA -> CoA + O-Succinyl-L-homoserine | cytosol | 2.3.1.46 | - | -
O-succinylhomoserine lyase (H2S) | Hydrogen sulfide + O-Succinyl-L-homoserine -> H+ + L-Homocysteine + Succinate | cytosol | 2.5.1.48 | WP_088603422.1 | -
O succinylhomoserine lyase  elimination   reversible | H2O + O-Succinyl-L-homoserine -> 2-Oxobutanoate + H+ + Ammonium + Succinate | cytosol | 4.2.99.9 | WP_088603422.1 | -